Path2Models BMID000000140616: Monoterpenoid biosynthesis
Organism: Sulfobacillus acidophilus (strain ATCC 700253 / DSM 10332 / NAL)
2 reactions.
The model assigns no subsystems; reactions are grouped by the KEGG pathway of their KEGG reaction, so a group may be only a fragment of its pathway. Arrows are two-way because the pipeline did not curate directions.

1. geranyl-diphosphate diphosphate-lyase [(3S)-linalool-forming], EC 4.2.3.-, 4.2.3.25
   Geranyl diphosphate + H2O ⇌ diphosphate(3-) + (S)-linalool  (intracellular)
   KEGG R07631

2. geranyl-diphosphate diphosphate-lyase [(3R)-linalool-forming], EC 4.2.3.26
   Geranyl diphosphate + H2O ⇌ diphosphate(3-) + (R)-linalool  (intracellular)
   KEGG R07632